Selenocompound metabolism - Xanthomonas vesicatoria
KEGG pathway xve00450
Organism: Xanthomonas vesicatoria (Prokaryotes > Bacteria > other Gammaproteobacteria > Xanthomonas)
Derived from the reference map by orthology, which does not show that the pathway is active here.
Class: Metabolism > Metabolism of other amino acids

[Reactions]
* L-Selenocysteine => L-Alanine + Hydrogen selenide. L-Selenocysteine + Reduced acceptor <=> Hydrogen selenide + L-Alanine + Acceptor (R03599, EC 4.4.1.16). Catalysed by cysteine desulfurase / selenocysteine lyase: BJD12_05570.
* Selenate => Adenylyl selenate. ATP + Selenate <=> Diphosphate + Adenylyl selenate (R04929, EC 2.7.7.4). Catalysed by bifunctional enzyme CysN/CysC: BJD12_07295; sulfate adenylyltransferase subunit 2: BJD12_07300.
* Se-Methyl-L-selenocysteine => Methaneselenol. Se-Methyl-L-selenocysteine + H2O <=> Pyruvate + Ammonia + Methaneselenol (R09366, EC 4.4.1.1). Catalysed by cystathionine gamma-lyase: BJD12_08910.
* L-Selenocysteine => L-Selenocystathionine. O-Phosphorylhomoserine + L-Selenocysteine <=> L-Selenocystathionine + Orthophosphate (R04944, EC 2.5.1.48). Catalysed by cystathionine gamma-synthase: BJD12_06040.
* Selenohomocysteine => L-Selenomethionine. Selenohomocysteine + 5-Methyltetrahydropteroyltri-L-glutamate <=> L-Selenomethionine + Tetrahydropteroyltri-L-glutamate (R09365, EC 2.1.1.13, 2.1.1.14). Catalysed by 5-methyltetrahydrofolate--homocysteine methyltransferase: BJD12_21135, BJD12_21140; 5-methyltetrahydropteroyltriglutamate--homocysteine methyltransferase: BJD12_14295.
* L-Selenomethionine => Methaneselenol. L-Selenomethionine + H2O <=> Methaneselenol + Ammonia + 2-Oxobutanoate (R04770, EC 4.4.1.1). Catalysed by cystathionine gamma-lyase: BJD12_08910.
* L-Selenomethionine => Selenomethionyl-tRNA(Met). ATP + L-Selenomethionine + tRNA(Met) <=> AMP + Diphosphate + Selenomethionyl-tRNA(Met) (R04773, EC 6.1.1.10). Catalysed by methionyl-tRNA synthetase: BJD12_20345.
* L-Selenocysteine => L-Selenocystathionine. O-Succinyl-L-homoserine + L-Selenocysteine <=> L-Selenocystathionine + Succinate (R04946, EC 2.5.1.48). Catalysed by cystathionine gamma-synthase: BJD12_06040.
* Selenite => Hydrogen selenide. Hydrogen selenide + 3 NADP+ + 3 H2O <=> Selenite + 3 NADPH + 5 H+ (R03596, EC 1.8.1.9). Catalysed by thioredoxin reductase (NADPH): BJD12_01460, BJD12_19180.
* Methylselenic acid => Methaneselenol. 2 NADPH + 2 H+ + Methylselenic acid <=> 2 NADP+ + 2 H2O + Methaneselenol (R09372, EC 1.8.1.9). Catalysed by thioredoxin reductase (NADPH): BJD12_01460, BJD12_19180.
